Organism: Lysinibacillus sphaericus. Proteins placed by automatic annotation (unreviewed entries).

Sub-pathway: protein N(6)-(lipoyl)lysine from lipoate
Step 1 of 2: lipoate--protein ligase (EC 6.3.1.20). Genes: FC756_05330 (A0A4U2ZBW6)
  L-lysyl-[lipoyl-carrier protein] + (R)-lipoate + ATP = N(6)-[(R)-lipoyl]-L-lysyl-[lipoyl-carrier protein] + AMP + diphosphate + H(+) [RHEA:49288]

Pathway: protein lipoylation via exogenous pathway (protein modification) in Lysinibacillus sphaericus.
